Organism: Zea mays

Receptors in cell-cell communication lists:
- A0A1D6J2V0: listed by PlantPhoneDB; from orthologs

Ligand: B6TID7